Organism: Lupinus albus
Source: MapMan bin assignment (PLAZA 5.0)

Genes assigned to this bin (2):
- Lalb_Chr08g0231031
- Lalb_Chr12g0203871

MapMan bin: Protein homeostasis > ubiquitin-proteasome system > ubiquitin-fold protein deconjugation > ubiquitin deconjugation > UBP deubiquitinase activities > deubiquitinase (UBP3-4)
Identifier: 19.2.3.1.1.2
Parent bin: Protein homeostasis > ubiquitin-proteasome system > ubiquitin-fold protein deconjugation > ubiquitin deconjugation > UBP deubiquitinase activities
